Organism: Zea mays B97
Source: MaizeGDB_E2P2_B97 E2P2 pathway table (computationally predicted pathway/genome database)

Steps:
1. (+)-dihydrokaempferol + NADPH + dioxygen => (+)-taxifolin + NADP+ + H2O (EC 1.14.13.21)
   no enzyme is linked to this step in the database
2. (2S)-eriodictyol + dioxygen + 2-oxoglutarate => (+)-taxifolin + CO2 + succinate (EC 1.14.11.9)
   enzyme: flavanone 3-dioxygenase, encoded by Zm00018ab001790, Zm00018ab023030, Zm00018ab040990, Zm00018ab043750, Zm00018ab053930, Zm00018ab069140, Zm00018ab069150, Zm00018ab069450, Zm00018ab075070, Zm00018ab168530, Zm00018ab182050, Zm00018ab208420, Zm00018ab208430, Zm00018ab453310, Zm00018ab455510, Zm00018ab455520, Zm00018ab455530
3. (+)-taxifolin + NADPH + 2 H+ => (2R,3S,4S)-leucocyanidin + NADP+ (EC 1.1.1.219)
   enzyme: dihydroflavanol 4-reductase, encoded by Zm00018ab029010, Zm00018ab039960, Zm00018ab234410, Zm00018ab361410, Zm00018ab376670, Zm00018ab406710, Zm00018ab452770
   follows step 1
4. (+)-dihydrokaempferol + NADPH + H+ => (2R,3S,4S)-leucopelargonidin + NADP+ (EC 1.1.1.219)
   no enzyme is linked to this step in the database

Genes (24): Zm00018ab001790, Zm00018ab023030, Zm00018ab040990, Zm00018ab043750, Zm00018ab053930, Zm00018ab069140, Zm00018ab069150, Zm00018ab069450, Zm00018ab075070, Zm00018ab168530, Zm00018ab182050, Zm00018ab208420, Zm00018ab208430, Zm00018ab453310, Zm00018ab455510, Zm00018ab455520, Zm00018ab455530, Zm00018ab029010, Zm00018ab039960, Zm00018ab234410, Zm00018ab361410, Zm00018ab376670, Zm00018ab406710, Zm00018ab452770

This is the pathway leucopelargonidin and leucocyanidin biosynthesis

Identifier: PWY1F-823
Pathway class: Leucoanthocyanidin (flavan-3,4-diols) Biosynthesis
Linked pathways: proanthocyanidins biosynthesis from flavanols -> anthocyanin biosynthesis; (2R,3S,4S)-leucocyanidin -> proanthocyanidins biosynthesis from flavanols -> anthocyanin biosynthesis; (2R,3S,4S)-leucopelargonidin -> proanthocyanidins biosynthesis from flavanols -> anthocyanin biosynthesis; (+)-dihydrokaempferol -> flavonoid biosynthesis; (2S)-naringenin -> flavonoid biosynthesis
Evidence in the reference record: experimental
References: PMID 12828368, 12435592, 15720617, 11402179, 11287230, 10504566, 10536025, 8223617, 8685272, 11030432

Summary (from the reference record of this pathway):
General background: Leucoanthocyanidins such as leucopelargonidin and leucocyanidin are colorless intermediates in the biosynthetic course to build up the corresponding colored anthocyanins (anthocyanin biosynthesis) [PMID 12828368]. Leucoanthocyanidins are compounds at a branch-point embedded in that metabolic sequence. They either can be oxidized to form anthocyanins or can be reduced to serve as precursors for catechins and proanthocyanins (proanthocyanidins biosynthesis from flavanols) [PMID 12435592] [PMID 15720617]. As such leucoanthocyanidins represent an important regulatory point to feed a range of flavonoid subclasses of diverse biological properties [PMID 11402179]. Flavonoids are extensively modified by a number of reactions such as hydroxylation, methylation, glycosylation and acylation. The hydroxylation of the flavonoid B-ring at the 3',4' or 5' position leads to a variety of flavonoids contributing to different colors of flowers and seeds [PMID 11287230]. The monohydroxylated leucopelargonidin and the dihydroxylated leucocyanidin give rise to anthocyanins adding red/pink colors to a broad variety of plants, including Arabidopsis thaliana [PMID 10504566] [PMID 10536025]. About the pathway: Leucopelargonidin and leucocyanidin derive from dihydrokaempferol and dihydroquercetin, respectively which, in turn are either formed by a Fe2+/oxoglutarate-dependent hydroxylation of naringenin to generate dihydrokaempferol and eriodictyol to make dihydroquercetin [PMID 8223617] [PMID 8685272] or a cytochrome P450-dependent monooxygenase (flavonoid 3'hydroxylase) which hydroxylates dihydrokaempferol to form dihydroquercetin [PMID 11030432]. The discernible step in the biosynthetic route towards leucoanthocyanidins is the stereospecific reduction of (2R,3R)-dihydroflavonols carried out by dihydroflavonol 4-reductase. The enzyme exhibits a pronounced substrate specificity which determines a visible pattern of anthocyanins, catechins and proanthocyanidins indicative for certain species [PMID 12435592]. The lack of the B-ring modifying enzyme flavonoid 3',5'-hydroxylase catalyzing the formation of 3',4',5'-pentahydroxylated compounds and derivatives thereof (e.g. dihydromyricetin) in Arabidopsis [PMID 10536025] prevents the biosynthesis of the glucosylated anthocyanidins delphinidin, petunidin and malvidin, contributing to the blue/violet colors in plants (compare leucodelphinidin biosynthesis).
